A KEGG organism pathway
Organism: Demequina sp. TMPB413 (Prokaryotes > Bacteria > Actinomycetota > Demequina)
Projected from a reference pathway through KEGG orthologs, so not all of it need apply to this organism.

Reactions:
  Palmitoyl-CoA => trans-Hexadec-2-enoyl-CoA. Palmitoyl-CoA + FAD <=> trans-Hexadec-2-enoyl-CoA + FADH2 (R01279, EC 1.3.3.6). Catalysed by acyl-CoA oxidase: LGT36_005065.
  Tetradecanoyl-CoA => trans-Tetradec-2-enoyl-CoA. Tetradecanoyl-CoA + FAD <=> trans-Tetradec-2-enoyl-CoA + FADH2 (R03990, EC 1.3.3.6). Catalysed by acyl-CoA oxidase: LGT36_005065.
  Lauroyl-CoA => 2-trans-Dodecenoyl-CoA. Lauroyl-CoA + FAD <=> 2-trans-Dodecenoyl-CoA + FADH2 (R03857, EC 1.3.3.6). Catalysed by acyl-CoA oxidase: LGT36_005065.
  Decanoyl-CoA => trans-Dec-2-enoyl-CoA. Decanoyl-CoA + FAD <=> trans-Dec-2-enoyl-CoA + FADH2 (R04754, EC 1.3.3.6). Catalysed by acyl-CoA oxidase: LGT36_005065.
  Octanoyl-CoA => trans-Oct-2-enoyl-CoA. Octanoyl-CoA + FAD <=> trans-Oct-2-enoyl-CoA + FADH2 (R03777, EC 1.3.3.6). Catalysed by acyl-CoA oxidase: LGT36_005065.
  Hexanoyl-CoA => trans-Hex-2-enoyl-CoA. Hexanoyl-CoA + FAD <=> trans-Hex-2-enoyl-CoA + FADH2 (R04751, EC 1.3.3.6). Catalysed by acyl-CoA oxidase: LGT36_005065.
  3-Oxohexanoyl-CoA <=> Butanoyl-CoA + Acetyl-CoA. Acetyl-CoA + Butanoyl-CoA <=> CoA + 3-Oxohexanoyl-CoA (R01177, EC 2.3.1.9). Catalysed by acetyl-CoA C-acetyltransferase: LGT36_005075.
  Butanoyl-CoA => Crotonoyl-CoA. Butanoyl-CoA + FAD <=> FADH2 + Crotonoyl-CoA (R01175, EC 1.3.3.6). Catalysed by acyl-CoA oxidase: LGT36_005065.
  Acetoacetyl-CoA <=> Acetyl-CoA. 2 Acetyl-CoA <=> CoA + Acetoacetyl-CoA (R00238, EC 2.3.1.9). Catalysed by acetyl-CoA C-acetyltransferase: LGT36_005075.
  Hexadecanoic acid <=> Palmitoyl-CoA. ATP + Hexadecanoic acid + CoA <=> AMP + Palmitoyl-CoA + Diphosphate (R01280, EC 6.2.1.3). Catalysed by long-chain-fatty-acid---CoA ligase: LGT36_002340, LGT36_003975, LGT36_004310, LGT36_005090.
  Primary alcohol <=> Aldehyde. Primary alcohol + NAD+ <=> Aldehyde + NADH + H+ (R00623, EC 1.1.1.1). Catalysed by acetaldehyde dehydrogenase / alcohol dehydrogenase: adhE (LGT36_007945).

Name of this pathway: Fatty acid degradation - Demequina sp. TMPB413
KEGG pathway dem00071
Class: Metabolism > Lipid metabolism

Modules complete in this genome:
  beta-Oxidation, acyl-CoA synthesis (M00086)
